Organism: Halopelagius inordinatus. Proteins placed by automatic annotation (unreviewed entries).

Sub-pathway: GMP from XMP (L-Gln route)
Step 1 of 1: GMP synthase (glutamine-hydrolyzing) (EC 6.3.5.2). Genes: guaAA (SAMN04488063_0712, A0A1I2MG19), guaAB (SAMN04488063_2151, A0A1I2S7X0)
  XMP + L-glutamine + ATP + H2O = GMP + L-glutamate + AMP + diphosphate + 2 H(+) [RHEA:11680]

Pathway: GMP biosynthesis (purine metabolism) in Halopelagius inordinatus.
